GLI1
Organism: Homo sapiens
Modification: phosphorylation
Evidence: text mining, prediction, high-throughput screens or automatic expansion of pathway diagrams; not curated as such by hand; the effect may be indirect
Protein name: Transcription activator GLI1

Proteins and sites reported downstream:
GLI1: Ser84 [REACH; PMID 29695137, 33494284]